Folate biosynthesis - Mucispirillum schaedleri
KEGG pathway msch00790
Organism: Mucispirillum schaedleri (Prokaryotes > Bacteria > Deferribacterota > Mucispirillum)
Genes are placed on KEGG's reference pathway by orthology. The organism may not use every step.
Class: Metabolism > Metabolism of cofactors and vitamins

## PreQ1 biosynthesis, GTP => 7-Aminomethyl-7-deazaguanine (module M00988, partly present)
1) GTP => Formamidopyrimidine nucleoside triphosphate. GTP + H2O <=> Formamidopyrimidine nucleoside triphosphate (R00428, EC 3.5.4.16). Catalysed by GTP cyclohydrolase IB: folE2 (N508_000645).
2) Formamidopyrimidine nucleoside triphosphate => 2,5-Diaminopyrimidine nucleoside triphosphate. Formamidopyrimidine nucleoside triphosphate + H2O <=> 2,5-Diaminopyrimidine nucleoside triphosphate + Formate (R05046, EC 3.5.4.16). Catalysed by GTP cyclohydrolase IB: folE2.
3) 2,5-Diaminopyrimidine nucleoside triphosphate <=> 2,5-Diamino-6-(5'-triphosphoryl-3',4'-trihydroxy-2'-oxopentyl)-amino-4-oxopyrimidine (R05048, EC 3.5.4.16). Catalysed by GTP cyclohydrolase IB: folE2.
4) 2,5-Diamino-6-(5'-triphosphoryl-3',4'-trihydroxy-2'-oxopentyl)-amino-4-oxopyrimidine => 7,8-Dihydroneopterin 3'-triphosphate. 7,8-Dihydroneopterin 3'-triphosphate + H2O <=> 2,5-Diamino-6-(5'-triphosphoryl-3',4'-trihydroxy-2'-oxopentyl)-amino-4-oxopyrimidine (R04639, EC 3.5.4.16). Catalysed by GTP cyclohydrolase IB: folE2.
5) 7,8-Dihydroneopterin 3'-triphosphate => 6-Carboxy-5,6,7,8-tetrahydropterin. 7,8-Dihydroneopterin 3'-triphosphate + H2O <=> 6-Carboxy-5,6,7,8-tetrahydropterin + Acetaldehyde + Triphosphate (R09959, EC 4.1.2.50). Catalysed by 6-pyruvoyltetrahydropterin/6-carboxytetrahydropterin synthase: queD (N508_000287).
6) 6-Carboxy-5,6,7,8-tetrahydropterin => 7-Carboxy-7-carbaguanine. 6-Carboxy-5,6,7,8-tetrahydropterin <=> 7-Carboxy-7-carbaguanine + Ammonia (R10002, EC 4.3.99.3). Catalysed by 7-carboxy-7-deazaguanine synthase: queE (N508_000201).
7) 7-Carboxy-7-carbaguanine => 7-Cyano-7-carbaguanine. 2 ATP + Ammonia + 7-Carboxy-7-carbaguanine <=> 2 AMP + 2 Diphosphate + 7-Cyano-7-carbaguanine (R09978, EC 6.3.4.20). Catalysed by 7-cyano-7-deazaguanine synthase: queC (N508_000349).
8) 7-Cyano-7-carbaguanine => 7-Aminomethyl-7-carbaguanine. Reaction R07605. No gene is listed for this step.

## Further reactions
6-(Hydroxymethyl)-7,8-dihydropterin => 6-Hydroxymethyl-7,8-dihydropterin diphosphate. ATP + 6-(Hydroxymethyl)-7,8-dihydropterin <=> AMP + 6-Hydroxymethyl-7,8-dihydropterin diphosphate (R03503, EC 2.7.6.3). Catalysed by 2-amino-4-hydroxy-6-hydroxymethyldihydropteridine diphosphokinase: folK (N508_000161).
6-(Hydroxymethyl)-7,8-dihydropterin => Dihydropteroate. 6-(Hydroxymethyl)-7,8-dihydropterin + 4-Aminobenzoate <=> Dihydropteroate + H2O (R03066, EC 2.5.1.15). Catalysed by dihydropteroate synthase: N508_000172.
6-Hydroxymethyl-7,8-dihydropterin diphosphate => Dihydropteroate. 6-Hydroxymethyl-7,8-dihydropterin diphosphate + 4-Aminobenzoate <=> Diphosphate + Dihydropteroate (R03067, EC 2.5.1.15). Catalysed by dihydropteroate synthase: N508_000172.
Dihydropteroate => Dihydrofolate. ATP + Dihydropteroate + L-Glutamate <=> ADP + Orthophosphate + Dihydrofolate (R02237, EC 6.3.2.12, 6.3.2.17). Catalysed by dihydrofolate synthase / folylpolyglutamate synthase: folC (N508_000313).
GTP => 2,5-Diamino-6-(5-phospho-D-ribosylamino)pyrimidin-4(3H)-one. GTP + 4 H2O <=> Formate + 2,5-Diamino-6-(5-phospho-D-ribosylamino)pyrimidin-4(3H)-one + 2 Orthophosphate (R00425, EC 3.5.4.25). Catalysed by 3,4-dihydroxy 2-butanone 4-phosphate synthase / GTP cyclohydrolase II: ribBA_2 (N508_002125), ribBA_1 (N508_000098).
7,8-Dihydroneopterin 3'-triphosphate => 6-Pyruvoyltetrahydropterin. 7,8-Dihydroneopterin 3'-triphosphate <=> 6-Pyruvoyltetrahydropterin + Triphosphate (R04286, EC 4.2.3.12). Catalysed by 6-pyruvoyltetrahydropterin/6-carboxytetrahydropterin synthase: queD.
GTP => (8S)-3',8-Cyclo-7,8-dihydroguanosine 5'-triphosphate. GTP + S-Adenosyl-L-methionine + Reduced acceptor <=> (8S)-3',8-Cyclo-7,8-dihydroguanosine 5'-triphosphate + 5'-Deoxyadenosine + L-Methionine + Acceptor (R09394, EC 4.1.99.22). Catalysed by GTP 3',8-cyclase: moaA_1 (N508_000894).
(8S)-3',8-Cyclo-7,8-dihydroguanosine 5'-triphosphate => Precursor Z. (8S)-3',8-Cyclo-7,8-dihydroguanosine 5'-triphosphate + H2O <=> Precursor Z + Diphosphate (R11372, EC 4.6.1.17). Catalysed by cyclic pyranopterin monophosphate synthase: moaC (N508_000839).
Adenylated molybdopterin => Molybdoenzyme molybdenum cofactor. Adenylated molybdopterin + Molybdate <=> Molybdoenzyme molybdenum cofactor + AMP + H2O (R09735, EC 2.10.1.1). Catalysed by molybdopterin molybdotransferase: moeA (N508_001933).
Tetrahydrofolate <=> THF-L-glutamate. ATP + Tetrahydrofolate + L-Glutamate <=> ADP + Orthophosphate + THF-L-glutamate (R00942, EC 6.3.2.17). Catalysed by dihydrofolate synthase / folylpolyglutamate synthase: folC.
Molybdoenzyme molybdenum cofactor => Guanylyl molybdenum cofactor. Molybdoenzyme molybdenum cofactor + GTP <=> Guanylyl molybdenum cofactor + Diphosphate (R11581, EC 2.7.7.77). Catalysed by molybdenum cofactor guanylyltransferase: mobA (N508_001932).
THF-polyglutamate <=> THF-polyglutamate. ATP + THF-polyglutamate(n) + L-Glutamate <=> ADP + Orthophosphate + THF-polyglutamate(n+1) (R04241, EC 6.3.2.17). Catalysed by dihydrofolate synthase / folylpolyglutamate synthase: folC.
